Pathway: Pentose and glucuronate interconversions - Sneathia vaginalis
KEGG pathway sns00040
Organism: Sneathia vaginalis (Prokaryotes > Bacteria > Fusobacteriota > Sneathia)
Derived from the reference map by orthology, which does not show that the pathway is active here.
Class: Metabolism > Carbohydrate metabolism

Reactions:
beta-D-Glucuronoside => D-Glucuronate. H2O + beta-D-Glucuronoside <=> D-Glucuronate + Alcohol (R01478, EC 3.2.1.31). Catalysed by beta-glucuronidase: VC03_04715.
D-Xylulose <=> D-Xylulose 5-phosphate. ATP + D-Xylulose <=> ADP + D-Xylulose 5-phosphate (R01639, EC 2.7.1.17). Catalysed by xylulokinase: VC03_02150.
D-Glucose 1-phosphate => UDP-glucose. UTP + D-Glucose 1-phosphate <=> Diphosphate + UDP-glucose (R00289, EC 2.7.7.9). Catalysed by UTP--glucose-1-phosphate uridylyltransferase: VC03_03345.
D-Glucuronate <=> D-Fructuronate (R01482, EC 5.3.1.12). Catalysed by glucuronate isomerase: VC03_04745.
D-Mannonate <=> 2-Dehydro-3-deoxy-D-gluconate. D-Mannonate <=> 2-Dehydro-3-deoxy-D-gluconate + H2O (R05606, EC 4.2.1.8). Catalysed by mannonate dehydratase: VC03_04740.
D-Galacturonate <=> D-Tagaturonate (R01983, EC 5.3.1.12). Catalysed by glucuronate isomerase: VC03_04745.
D-Xylose <=> D-Xylulose (R01432, EC 5.3.1.5). Catalysed by xylose isomerase: VC03_02145.
D-Ribulose 5-phosphate <=> D-Xylulose 5-phosphate (R01529, EC 5.1.3.1). Catalysed by ribulose-phosphate 3-epimerase: VC03_00820.
L-Ribulose 5-phosphate <=> L-Xylulose 5-phosphate (R03244, EC 5.1.3.22). Catalysed by L-ribulose-5-phosphate 3-epimerase: VC03_05990.
L-Ribulose 5-phosphate <=> D-Xylulose 5-phosphate (R05850, EC 5.1.3.4). Catalysed by L-ribulose-5-phosphate 4-epimerase: araD (VC03_05985).

Compounds on the reference map, across all species:
Pyruvate; 2-Oxoglutarate; UDP-glucose; D-Glucose 1-phosphate; Glycerone phosphate; Glycerol; UDP-glucuronate; D-Xylose; D-Glucuronate; D-Ribulose 5-phosphate; 2-Dehydro-3-deoxy-D-gluconate; D-Arabinose; D-Xylulose 5-phosphate; L-Arabinose; Glycolaldehyde; D-Ribulose; D-Xylulose; L-Xylulose; D-Galacturonate; Xylitol; 2,5-Dioxopentanoate; Pectate; Ribitol; D-Lyxose; D-Xylonate; L-Ribulose; D-Mannonate; L-Arabitol; D-Tagaturonate; 3-Dehydro-L-gulonate; Pectin; CDP-ribitol; L-Gulonate; D-Altronate; D-Fructuronate; D-Ribitol 5-phosphate; L-Ribulose 5-phosphate; L-Lyxose; D-Arabitol; D-Xylonolactone; Digalacturonate; L-Glyceraldehyde; D-Xylono-1,4-lactone; beta-D-Glucuronoside; L-Xylulose 5-phosphate; 2-Dehydro-3-deoxy-D-xylonate; 5-Dehydro-4-deoxy-D-glucuronate; (4S)-4,6-Dihydroxy-2,5-dioxohexanoate; (4R,5S)-4,5,6-Trihydroxy-2,3-dioxohexanoate; D-Glucuronate 1-phosphate; L-Xylonate; L-Lyxonate; 4-(4-Deoxy-alpha-D-gluc-4-enuronosyl)-D-galacturonate; L-Xylulose 1-phosphate; 3-Dehydro-L-gulonate 6-phosphate; L-Galactonate; 2-Dehydro-3-deoxy-L-galactonate; 3,6-Anhydro-alpha-L-galactopyranose; 3,6-Anhydro-L-galactonate; D-Ribulose 1-phosphate; 4-Deoxy-L-threo-hex-4-enopyranuronate

Related pathways:
Glycolysis / Gluconeogenesis; Citrate cycle (TCA cycle); Pentose phosphate pathway; Galactose metabolism; Ascorbate and aldarate metabolism; Amino sugar and nucleotide sugar metabolism; Glycerolipid metabolism; Riboflavin metabolism
